Organism: Oceanobacillus oncorhynchi. Proteins placed by automatic annotation (unreviewed entries).

Sub-pathway: L-isoleucine from 2-oxobutanoate
Step 1 of 4: acetolactate synthase (EC 2.2.1.6). Genes: ilvH (BN997_00920, A0A0A1MDC6), ilvB (BN997_00919, A0A0A1MN56)
  2 pyruvate + H(+) = (2S)-2-acetolactate + CO2 [RHEA:25249]
Step 2 of 4: ketol-acid reductoisomerase (NADP(+)) (EC 1.1.1.86); ketol-acid reductoisomerase [NAD(P)(+)] (EC 1.1.1.383). Genes: ilvC (BN997_00921, A0A0A1MMQ1)
  (2R)-2,3-dihydroxy-3-methylbutanoate + NADP(+) = (2S)-2-acetolactate + NADPH + H(+) [RHEA:22068]
  (2R,3R)-2,3-dihydroxy-3-methylpentanoate + NADP(+) = (S)-2-ethyl-2-hydroxy-3-oxobutanoate + NADPH + H(+) [RHEA:13493]
Step 3 of 4: dihydroxy-acid dehydratase (EC 4.2.1.9). Genes: ilvD_1 (BN997_00917, A0A0A1MPV2), ilvD_2 (BN997_02124, A0A0A1MRF8)
  (2R,3R)-2,3-dihydroxy-3-methylpentanoate = (S)-3-methyl-2-oxopentanoate + H2O [RHEA:27694]
  (2R)-2,3-dihydroxy-3-methylbutanoate = 3-methyl-2-oxobutanoate + H2O [RHEA:24809]
Step 4 of 4: branched-chain-amino-acid transaminase (EC 2.6.1.42). Genes: ilvK (BN997_00912, A0A0A1MPU6)
  L-leucine + 2-oxoglutarate = 4-methyl-2-oxopentanoate + L-glutamate [RHEA:18321]
  L-valine + 2-oxoglutarate = 3-methyl-2-oxobutanoate + L-glutamate [RHEA:24813]
  L-isoleucine + 2-oxoglutarate = (S)-3-methyl-2-oxopentanoate + L-glutamate [RHEA:24801]

Pathway: L-isoleucine biosynthesis (amino-acid biosynthesis) in Oceanobacillus oncorhynchi.
